Pseudoalteromonas sp. US3C1004

Carbohydrate-active enzymes of this genome, by CAZy family (locus or protein name [GenBank protein]).
Taxonomy ID: 3398328
Lineage: cellular organisms; Bacteria; Pseudomonadati; Pseudomonadota; Gammaproteobacteria; Alteromonadales; Pseudoalteromonadaceae; Pseudoalteromonas; unclassified Pseudoalteromonas
Glycoside Hydrolases (GH) in 42 proteins; GlycosylTransferases (GT) in 22 proteins; Polysaccharide Lyases (PL) in 1 proteins; Carbohydrate Esterases (CE) in 2 proteins; Auxiliary Activitys (AA) in 1 proteins; Carbohydrate-Binding Modules (CBM) in 14 proteins

GH1 (1): ACNSN3_02640 [XPL54604.1]
GH3 (2): ACNSN3_02650 [XPL54606.1]; ACNSN3_17295 [XPL55673.1]
GH13 (6): ACNSN3_06020 [XPL55234.1]; ACNSN3_06005 [XPL55231.1]; ACNSN3_18710 [XPL55942.1]; ACNSN3_12150 [XPL53493.1]; ACNSN3_06035 [XPL55237.1]; ACNSN3_16325 (GtfA) [XPL56136.1]
GH15 (1): ACNSN3_06030 [XPL55236.1]
GH16 (1): ACNSN3_16275 [XPL56126.1]
GH18+CBM5+CBM5 (1): ACNSN3_16375 [XPL56145.1]
GH20 (2): ACNSN3_07185 [XPL55456.1]; ACNSN3_16990 [XPL56262.1]
GH23 (3): ACNSN3_11680 [XPL53406.1]; ACNSN3_14925 [XPL54015.1]; ACNSN3_02880 (MltF) [XPL54647.1]
GH23+CBM50+CBM50 (2): ACNSN3_13220 [XPL53702.1]; ACNSN3_14745 [XPL53983.1]
GH23+CBM50+CBM50+CBM50 (1): ACNSN3_04465 [XPL54959.1]
GH37 (1): ACNSN3_16420 (TreF) [XPL56154.1]
GH43 (5): ACNSN3_15975 [XPL56068.1]; ACNSN3_15980 [XPL56069.1]; ACNSN3_15960 [XPL56065.1]; ACNSN3_15945 [XPL56062.1]; ACNSN3_15940 [XPL56061.1]
GH43+CBM13+CBM13 (1): ACNSN3_15995 [XPL56072.1]
GH73 (1): ACNSN3_10690 (FlgJ) [XPL53221.1]
GH77 (1): ACNSN3_18510 (MalQ) [XPL55905.1]
GH97 (1): ACNSN3_13885 [XPL53822.1]
GH103 (1): ACNSN3_18085 [XPL55824.1]
GH105 (1): ACNSN3_15935 [XPL56060.1]
GH109 (1): ACNSN3_04460 [XPL54958.1]
GH146 (1): ACNSN3_15955 [XPL56064.1]
GH171 (1): ACNSN3_12085 [XPL53485.1]
GH186 (1): ACNSN3_14390 [XPL53917.1]
GHnc (3): ACNSN3_09805 [XPL53055.1]; ACNSN3_08000 [XPL52743.1]; ACNSN3_04095 [XPL54887.1]
GT2 (2): ACNSN3_14395 (MdoH) [XPL53918.1]; ACNSN3_01605 [XPL54411.1]
GT4 (5): ACNSN3_01630 [XPL54416.1]; ACNSN3_01620 [XPL54414.1]; ACNSN3_05515 [XPL55139.1]; ACNSN3_02935 [XPL54658.1]; ACNSN3_05480 [XPL55132.1]
GT5 (1): ACNSN3_18485 [XPL55900.1]
GT9 (1): ACNSN3_02945 [XPL54660.1]
GT19 (1): ACNSN3_09775 (LpxB) [XPL53049.1]
GT25 (1): ACNSN3_01120 [XPL54322.1]
GT26 (1): ACNSN3_05525 [XPL55141.1]
GT28 (1): ACNSN3_01830 (MurG) [XPL54453.1]
GT30 (1): ACNSN3_02910 (WaaA) [XPL54653.1]
GT35 (1): ACNSN3_18495 [XPL55902.1]
GT51 (2): ACNSN3_03255 (MrcB) [XPL54722.1]; ACNSN3_00875 [XPL54276.1]
GT81 (1): ACNSN3_18715 [XPL55943.1]
GT119 (2): ACNSN3_09525 (RodA) [XPL53001.1]; ACNSN3_01825 (FtsW) [XPL54452.1]
GT122 (1): ACNSN3_01615 [XPL54413.1]
GTnc (1): ACNSN3_16210 [XPL56113.1]
PLnc (1): ACNSN3_05205 [XPL55077.1]
CE9 (1): ACNSN3_16975 (NagA) [XPL56259.1]
CE11 (1): ACNSN3_01860 (LpxC) [XPL54458.1]
AA10+CBM5 (1): ACNSN3_16380 [XPL56146.1]
CBM5+GH18+CBM5 (1): ACNSN3_16385 [XPL56147.1]
CBM9 (1): ACNSN3_00300 [XPL54169.1]
CBM48+GH13 (2): ACNSN3_18500 (GlgX) [XPL55903.1]; ACNSN3_18505 (GlgB) [XPL55904.1]
CBM50 (3): ACNSN3_14995 [XPL54029.1]; ACNSN3_13345 [XPL53725.1]; ACNSN3_11345 [XPL53341.1]
CBM73 (1): ACNSN3_14480 [XPL53934.1]